EMBL GEMs Actinokineospora enzanensis DSM 44649: Carbohydrates and related molecules
Organism: Actinokineospora enzanensis DSM 44649
10 reactions and 5 genes.
The model file names no subsystems; reactions are grouped by the subsystem or pathway that their identifiers have in BiGG, VMH, KEGG or MetaCyc, so a group may be only a fragment of its pathway.

- H2O + NAD+ + Propanal -> 2 H+ + NADH + Propionate (n-C3:0) in the cytosol. Aldehyde dehydrogenase  propanal  NAD, encoded by WP_018681033.1.
- H2O + NAD+ + Aminoacetaldehyde -> Glycine + H+ + NADH in the cytosol. Aldehyde dehydrogenase  aminoacetaldehyde  NAD, encoded by WP_018681033.1.
- H2O + NAD+ + Hexanal -> 2 H+ + Hexanoate (n-C6:0) + NADH in the cytosol. Aldehyde dehydrogenase  hexanal  NAD (EC 1.2.1.3, 1.2.1.36, 1.2.1.48), encoded by WP_018681033.1.
- L-Arabinose + H+ + NADPH <-> NADP+ + L Arabinitol in the cytosol. Arabinose reductase (EC 1.1.1.2, 1.1.1.21), encoded by WP_018683602.1.
- H2O + Cellobiose -> 2 D-Glucose in the extracellular space. Beta glucosidase  cellobiose (EC 3.2.1.21, 3.2.1.74), encoded by WP_018680178.1.
- H2O + Alpha Methyl D glucoside -> D-Glucose + Methanol in the extracellular space. Beta glucosidase  methyl alpha D glucoside (EC 3.2.1.21), encoded by WP_018680178.1.
- H2O + Beta Methylglucoside -> D-Glucose + Methanol in the extracellular space. Beta glucosidase (EC 3.2.1.21), encoded by WP_018680178.1.
- H2O + Formamide -> Formate + Ammonium in the cytosol. FORAMD (EC 3.5.1.49), encoded by WP_018680649.1.
- Beta D glucose 6 phosphate <-> Beta D Glucose 1 phosphate in the cytosol. B phosphoglucomutase (EC 5.4.2.6), no gene assigned.
- H2O + Salicin 6-phosphate -> D-Glucose 6-phosphate + 2 Hydroxymethyl phenol in the cytosol. Salicin 6 phosphate glucohydrolase (EC 3.2.1.86), encoded by WP_018680178.1 or WP_018685060.1.